# Biosynthesis of various plant secondary metabolites - Francisella tularensis subsp. novicida U112
KEGG pathway ftn00999
Organism: Francisella tularensis subsp. novicida U112 (Prokaryotes > Bacteria > other Gammaproteobacteria > Francisella)
Derived from the reference map by orthology, which does not show that the pathway is active here.
Class: Metabolism > Biosynthesis of other secondary metabolites

[Reactions]
L-Methionine => S-Adenosyl-L-methionine. Orthophosphate + Diphosphate + S-Adenosyl-L-methionine <=> ATP + L-Methionine + H2O (R00177, EC 2.5.1.6). Catalysed by S-adenosylmethionine synthetase: metK (FTN_1563).
3-Dehydroshikimate => 3,5-Dehydroshikimate. 3-Dehydroshikimate + NADP+ <=> 3,5-Dehydroshikimate + NADPH + H+ (R12885, EC 1.1.1.25). Catalysed by shikimate dehydrogenase: aroE (FTN_0078).
